MapMan bin: Protein homeostasis > protein quality control > cytosolic  Hsp70 chaperone system > co-chaperone (Hsp40)
Species: Anthoceros agrestis
Database: MapMan bin assignment (PLAZA 5.0)
Identifier: 19.1.5.2
Parent bin: Protein homeostasis > protein quality control > cytosolic  Hsp70 chaperone system

Genes assigned to this bin (5):
AagrBONN_evm.TU.Sc2ySwM_117.1635, AagrBONN_evm.TU.Sc2ySwM_228.3828, AagrBONN_evm.TU.Sc2ySwM_228.3829, AagrBONN_evm.TU.Sc2ySwM_362.2003, AagrBONN_evm.TU.Sc2ySwM_368.2720
